L-lysine biosynthesis via DAP pathway in Actinokineospora cianjurensis

Class: Amino-acid biosynthesis. Proteins placed by automatic annotation (unreviewed entries).

Sub-pathway: (S)-tetrahydrodipicolinate from L-aspartate
Step 1 of 4: aspartate kinase (EC 2.7.2.4). Genes: CLV68_6641 (A0A421AUQ3), CLV68_5384 (A0A421AYP5), CLV68_0442 (A0A421B633)
  L-aspartate + ATP = 4-phospho-L-aspartate + ADP [RHEA:23776]
Step 2 of 4: aspartate-semialdehyde dehydrogenase (EC 1.2.1.11). Genes: asd (CLV68_0441, A0A421B689)
  L-aspartate 4-semialdehyde + phosphate + NADP(+) = 4-phospho-L-aspartate + NADPH + H(+) [RHEA:24284]
Step 3 of 4: 4-hydroxy-tetrahydrodipicolinate synthase (EC 4.3.3.7). Genes: dapA (CLV68_6634, A0A421AUH2), dapA (CLV68_2689, A0A421BCT1)
  L-aspartate 4-semialdehyde + pyruvate = (2S,4S)-4-hydroxy-2,3,4,5-tetrahydrodipicolinate + H2O + H(+) [RHEA:34171]
Step 4 of 4: 4-hydroxy-tetrahydrodipicolinate reductase (EC 1.17.1.8). Genes: dapB (CLV68_2670, A0A421BCP6)
  (S)-2,3,4,5-tetrahydrodipicolinate + NADP(+) + H2O = (2S,4S)-4-hydroxy-2,3,4,5-tetrahydrodipicolinate + NADPH + H(+) [RHEA:35331]
  (S)-2,3,4,5-tetrahydrodipicolinate + NAD(+) + H2O = (2S,4S)-4-hydroxy-2,3,4,5-tetrahydrodipicolinate + NADH + H(+) [RHEA:35323]

Sub-pathway: LL-2,6-diaminopimelate from (S)-tetrahydrodipicolinate (succinylase route)
Step 1 of 3: 2,3,4,5-tetrahydropyridine-2,6-dicarboxylate N-succinyltransferase (EC 2.3.1.117). Genes: dapD (CLV68_5651, A0A421AXV8)
  (S)-2,3,4,5-tetrahydrodipicolinate + succinyl-CoA + H2O = (S)-2-succinylamino-6-oxoheptanedioate + CoA [RHEA:17325]

Sub-pathway: DL-2,6-diaminopimelate from LL-2,6-diaminopimelate
Step 1 of 1: diaminopimelate epimerase (EC 5.1.1.7). Genes: dapF (CLV68_2086, A0A421BB11)
  (2S,6S)-2,6-diaminopimelate = meso-2,6-diaminopimelate [RHEA:15393]

Sub-pathway: L-lysine from DL-2,6-diaminopimelate
Step 1 of 1: diaminopimelate decarboxylase (EC 4.1.1.20). Genes: lysA (CLV68_1929, A0A421BAM1)
  meso-2,6-diaminopimelate + H(+) = L-lysine + CO2 [RHEA:15101]
